Organism: Oropetium thomaeum
Source: MapMan bin assignment (PLAZA 5.0)

Genes assigned to this bin (2):
- Ot_Chr4_g08089
- Ot_Chr1_g18473

MapMan bin: Cellular respiration > tricarboxylic acid cycle > citrate synthase
Identifier: 2.3.1
Parent bin: Cellular respiration > tricarboxylic acid cycle
